Organism: Arcobacter nitrofigilis DSM 7299. Proteins placed by automatic annotation (unreviewed entries).

Sub-pathway: L-leucine from 3-methyl-2-oxobutanoate
Step 1 of 4: 2-isopropylmalate synthase (EC 2.3.3.13). Genes: leuA (Arnit_0711, D5V2E3)
  3-methyl-2-oxobutanoate + acetyl-CoA + H2O = (2S)-2-isopropylmalate + CoA + H(+) [RHEA:21524]
Step 2 of 4: 3-isopropylmalate dehydratase (EC 4.2.1.33). Genes: leuC (Arnit_0301, D5V505), leuD (Arnit_1416, D5V5D9)
  (2R,3S)-3-isopropylmalate = (2S)-2-isopropylmalate [RHEA:32287]
Step 3 of 4: 3-isopropylmalate dehydrogenase (EC 1.1.1.85). Genes: leuB (Arnit_1417, D5V5E0)
  (2R,3S)-3-isopropylmalate + NAD(+) = 4-methyl-2-oxopentanoate + CO2 + NADH [RHEA:32271]
Step 4 of 4: branched-chain-amino-acid transaminase (EC 2.6.1.42). Genes: ilvE (Arnit_0257, D5V4W1)
  L-valine + 2-oxoglutarate = 3-methyl-2-oxobutanoate + L-glutamate [RHEA:24813]
  L-leucine + 2-oxoglutarate = 4-methyl-2-oxopentanoate + L-glutamate [RHEA:18321]
  L-isoleucine + 2-oxoglutarate = (S)-3-methyl-2-oxopentanoate + L-glutamate [RHEA:24801]

Pathway: L-leucine biosynthesis (amino-acid biosynthesis) in Arcobacter nitrofigilis DSM 7299.
